MapMan bin: Cell division > cell cycle organisation > sister chromatid separation > cohesin establishment > cohesin cofactor (WAPL)
Species: Spirodela polyrhiza
Database: MapMan bin assignment (MapMan store resource 545)
Identifier: 13.2.5.3.1
Parent bin: Cell division > cell cycle organisation > sister chromatid separation > cohesin establishment

Genes assigned to this bin (1):
- spipo1g0038700
